Isopentenyl diphosphate biosynthesis via DXP pathway in Bacillus cytotoxicus NVH 391-98

Class: Isoprenoid biosynthesis. Proteins placed by automatic annotation (unreviewed entries).

Sub-pathway: isopentenyl diphosphate from 1-deoxy-D-xylulose 5-phosphate
Step 1 of 6: 1-deoxy-D-xylulose-5-phosphate reductoisomerase (EC 1.1.1.267). Genes: dxr (Bcer98_2128, A7GQI2), dxr (Bcer98_2473, A7GRF1)
  2-C-methyl-D-erythritol 4-phosphate + NADP(+) = 1-deoxy-D-xylulose 5-phosphate + NADPH + H(+) [RHEA:13717]
